# Protein biosynthesis > organelle machinery > mitochondrial ribosome > large ribosomal subunit proteome > component mtRPL28

Organism: Magnolia biondii
Source: MapMan bin assignment (PLAZA 5.0)

Genes assigned to this bin (1):
- MBI16_g41808_MAGBIO

Identifier: 17.7.1.1.25
Parent bin: Protein biosynthesis > organelle machinery > mitochondrial ribosome > large ribosomal subunit proteome
